L-threonine biosynthesis in Tessaracoccus bendigoensis DSM 12906

Class: Amino-acid biosynthesis. Proteins placed by automatic annotation (unreviewed entries).

Sub-pathway: L-threonine from L-aspartate
Step 1 of 5: aspartate kinase (EC 2.7.2.4). Genes: SAMN02745244_02511 (A0A1M6JBN3)
  L-aspartate + ATP = 4-phospho-L-aspartate + ADP [RHEA:23776]
Step 2 of 5: aspartate-semialdehyde dehydrogenase (EC 1.2.1.11). Genes: SAMN02745244_02125 (A0A1M6I076)
  L-aspartate 4-semialdehyde + phosphate + NADP(+) = 4-phospho-L-aspartate + NADPH + H(+) [RHEA:24284]
Step 3 of 5: homoserine dehydrogenase (EC 1.1.1.3). Genes: SAMN02745244_01693 (A0A1M6GF54)
  L-homoserine + NAD(+) = L-aspartate 4-semialdehyde + NADH + H(+) [RHEA:15757]
  L-homoserine + NADP(+) = L-aspartate 4-semialdehyde + NADPH + H(+) [RHEA:15761]
Step 4 of 5: homoserine kinase (EC 2.7.1.39). Genes: thrB (SAMN02745244_01694, A0A1M6GF31)
  L-homoserine + ATP = O-phospho-L-homoserine + ADP + H(+) [RHEA:13985]
Step 5 of 5: threonine synthase (EC 4.2.3.1). Genes: SAMN02745244_01219 (A0A1M6EL47)
  O-phospho-L-homoserine + H2O = L-threonine + phosphate [RHEA:10840]
